Lanosterol biosynthesis in Rotaria socialis

Class: Terpene metabolism. Proteins placed by automatic annotation (unreviewed entries).

Sub-pathway: lanosterol from farnesyl diphosphate
Step 1 of 3: squalene synthase (EC 2.5.1.21). Genes: UJA718_LOCUS17030 (A0A821AB10)
  2 (2E,6E)-farnesyl diphosphate + NADH + H(+) = squalene + 2 diphosphate + NAD(+) [RHEA:32299]
  2 (2E,6E)-farnesyl diphosphate + NADPH + H(+) = squalene + 2 diphosphate + NADP(+) [RHEA:32295]
  presqualene diphosphate + NADPH + H(+) = squalene + diphosphate + NADP(+) [RHEA:22232]
  presqualene diphosphate + NADH + H(+) = squalene + diphosphate + NAD(+) [RHEA:22228]
  2 (2E,6E)-farnesyl diphosphate = presqualene diphosphate + diphosphate [RHEA:22672]
Step 1 of 3: squalene synthase (EC 2.5.1.21). Genes: UJA718_LOCUS15252 (A0A820W7X4)
  2 (2E,6E)-farnesyl diphosphate + NADH + H(+) = squalene + 2 diphosphate + NAD(+) [RHEA:32299]
  2 (2E,6E)-farnesyl diphosphate + NADPH + H(+) = squalene + 2 diphosphate + NADP(+) [RHEA:32295]
  presqualene diphosphate + NADPH + H(+) = squalene + diphosphate + NADP(+) [RHEA:22232]
  2 (2E,6E)-farnesyl diphosphate = presqualene diphosphate + diphosphate [RHEA:22672]
  presqualene diphosphate + NADH + H(+) = squalene + diphosphate + NAD(+) [RHEA:22228]
